Pathway: Antigen processing and presentation - Ictidomys tridecemlineatus (thirteen-lined ground squirrel)
KEGG pathway iti04612
Organism: Ictidomys tridecemlineatus (thirteen-lined ground squirrel) (Eukaryotes > Animals > Mammals > Rodents)
Projected from a reference pathway through KEGG orthologs, so not all of it need apply to this organism.
Class: Organismal Systems > Immune system

Interactions and regulation (reference wiring, genes placed by orthology):
* Key: -> activation, -| inhibition, => induced expression, =| repressed expression, --- binding, -+- dissociation, ..> indirect effect, -/- lost interaction, ... state change.
* Ifng -> Psme1 group (Psme1, Psme2, Psme3, 101958918 [PSME3])
* Tnf -> Psme1 group
* Tapbp --- 101954959 [MHC1] group (101954959 [MHC1], 101956844 [MHC1], 101958159 [MHC1], 101958851 [MHC1], 101959493 [MHC1], 101960640 [MHC1], 101960945 [MHC1], 101961020 [MHC1], 101961596 [MHC1], 101965888 [MHC1], 101966190 [MHC1], 101966484 [MHC1], 101967338 [MHC1], 101967717 [MHC1], 101967997 [MHC1], 101972759 [MHC1], 101974336 [MHC1], 101976867 [MHC1], 101977967 [MHC1], 120889226 [MHC1]); Tap1/Tap2
* 101954959 [MHC1] group ... 101954959 [MHC1] group
* 101954959 [MHC1] group -> 110598275 [TRBV]/120891809 [TRBV]; 101955362 [KLRD1]
* Cd8a/Cd8b --- 101954959 [MHC1] group
* Lgmn -> Cd74
* Cd74 ... Cd74
* Ctsv group (Ctsv, Ctsl, Ctss, 101968945 [CTSL]) -> Cd74
* 101957991 [MHC2] group (101957991 [MHC2], 101958908 [MHC2], 101959667 [MHC2], 101961309 [MHC2], 101963197 [MHC2], 101963482 [MHC2], 101963772 [MHC2], 101966699 [MHC2], 101968188 [MHC2], 101968486 [MHC2], 101968779 [MHC2], 101969065 [MHC2], 101970595 [MHC2], 101970873 [MHC2]) -> Cd74
* Cd4 --- 101957991 [MHC2] group
* 101957991 [MHC2] group -> 110598275 [TRBV]/120891809 [TRBV]
* 101957991 [MHC2] group ... 101957991 [MHC2] group

Genes:
* 101968945: procathepsin L-like [K01365; EC 3.4.22.15]
* Ctsv (101969737): procathepsin L [K01365; EC 3.4.22.15]
* Ctsl (101972715): procathepsin L [K01365; EC 3.4.22.15]
* Ctss (101976648): cathepsin S [K01368; EC 3.4.22.27]
* Lgmn (101966278): legumain [K01369; EC 3.4.22.34]
* Tnf (101964913): tumor necrosis factor [K03156]
* Hspa6 (101954808): heat shock 70 kDa protein 6 [K03283]
* 101955831: heat shock 70kDa protein 1/6/8 [K03283]
* 101956126: heat shock 70kDa protein 1/6/8 [K03283]
* 101956412: heat shock 70kDa protein 1/6/8 [K03283]
* Hspa8 (101977008): heat shock cognate 71 kDa protein [K03283]
* 101975245: molecular chaperone HtpG [K04079]
* Hsp90ab1 (101975653): heat shock protein HSP 90-beta [K04079]
* Hsp90aa1 (101976233): heat shock protein HSP 90-alpha [K04079]
* 101976555: molecular chaperone HtpG [K04079]
* Ifng (101969024): interferon gamma [K04687]
* Tap1 (101959959): ATP-binding cassette, subfamily B (MDR/TAP), member 2 [K05653; EC 7.4.2.14]
* Tap2 (101961023): ATP-binding cassette, subfamily B (MDR/TAP), member 3 [K05654; EC 7.4.2.14]
* Creb1 (101964691): cyclic AMP-responsive element-binding protein 1 isoform X1 [K05870]
* Cd4 (101971957): T-cell surface glycoprotein CD4 isoform X1 [K06454]
* Cd8a (101966078): T-cell surface glycoprotein CD8 alpha chain [K06458]
* Cd8b (101965781): T-cell surface glycoprotein CD8 beta chain [K06459]
* Cd74 (101962477): CD74 antigen [K06505]
* 101955362: killer cell lectin-like receptor subfamily D member 1 [K06516]
* Psme1 (101965976): proteasome activator complex subunit 1 isoform X1 [K06696]
* Psme2 (101965680): proteasome activator complex subunit 2 isoform X1 [K06697]
* 101958918: proteasome activator subunit 3 (PA28 gamma) [K06698]
* Psme3 (101972927): proteasome activator complex subunit 3 isoform X2 [K06698]
* 101954959: saoe class I histocompatibility antigen, A alpha chain-like isoform X3 [K06751]
* 101956844: HLA class I histocompatibility antigen, B alpha chain-like [K06751]
* 101958159: H-2 class I histocompatibility antigen, Q10 alpha chain-like [K06751]
* 101958851: patr class I histocompatibility antigen, B-2 alpha chain-like [K06751]
* 101959493: HLA class I histocompatibility antigen, alpha chain G-like isoform X2 [K06751]
* 101960640: H-2 class I histocompatibility antigen, Q7 alpha chain-like [K06751]
* 101960945: H-2 class I histocompatibility antigen, Q10 alpha chain-like [K06751]
* 101961020: popy Class I histocompatibility antigen, A-1 alpha chain-like [K06751]
* 101961596: patr class I histocompatibility antigen, A-108 alpha chain-like [K06751]
* 101965888: patr class I histocompatibility antigen, A-2 alpha chain-like isoform X4 [K06751]
* 101966190: class I histocompatibility antigen, Gogo-B*0101 alpha chain-like [K06751]
* 101966484: HLA class I histocompatibility antigen, B alpha chain-like isoform X4 [K06751]
* 101967338: class I histocompatibility antigen, Gogo-OKO alpha chain-like [K06751]
* 101967717: saoe class I histocompatibility antigen, A alpha chain-like [K06751]
* 101967997: patr class I histocompatibility antigen, A-126 alpha chain-like isoform X4 [K06751]
* 101972759: popy Class I histocompatibility antigen, A-1 alpha chain-like [K06751]
* 101974336: H-2 class I histocompatibility antigen, alpha chain-like [K06751]
* 101976867: patr class I histocompatibility antigen, CH28 alpha chain-like [K06751]
* 101977967: LOW QUALITY PROTEIN: saoe class I histocompatibility antigen, A alpha chain-like [K06751]
* 120889226: zinc-alpha-2-glycoprotein-like [K06751]
* 101957991: MHC class II antigen [K06752]
* 101958908: MHC class II antigen [K06752]
* 101959667: MHC class II antigen [K06752]
* 101961309: MHC class II antigen [K06752]
* 101963197: MHC class II antigen [K06752]
* 101963482: MHC class II antigen [K06752]
* 101963772: MHC class II antigen [K06752]
* 101966699: MHC class II antigen [K06752]
* 101968188: MHC class II antigen [K06752]
* 101968486: MHC class II antigen [K06752]
* 101968779: MHC class II antigen [K06752]
* 101969065: MHC class II antigen [K06752]
* 101970595: MHC class II antigen [K06752]
* 101970873: MHC class II antigen [K06752]
* Canx (101956616): calnexin [K08054]
* B2m (101964786): beta-2-microglobulin [K08055]
* Pdia3 (101959861): protein disulfide-isomerase A3 [K08056; EC 5.3.4.1]
* 101960961: calreticulin [K08057]
* Calr (101962330): calreticulin [K08057]
* Tapbp (101978548): TAP binding protein (tapasin) [K08058]
* Ifi30 (101964410): interferon, gamma-inducible protein 30 [K08059]
* Rfx5 (101961264): regulatory factor X 5 [K08061]
* Rfxank (101977857): regulatory factor X-associated ankyrin-containing protein [K08062]
* Rfxap (101966660): regulatory factor X-associated protein [K08063]
* Nfya (101975372): nuclear transcription factor Y, alpha [K08064]
* Nfyb (101966004): nuclear transcription Y subunit beta [K08065]
* 101966410: nuclear transcription Y subunit beta [K08065]
* Nfyc (101969062): nuclear transcription factor Y, gamma [K08066]
* Hspa4 (101968948): heat shock 70 kDa protein 4 isoform X1 [K09489]
* Hspa5 (101974907): endoplasmic reticulum chaperone BiP [K09490; EC 5.6.1.10]
* 110598275: T-cell receptor beta chain V region [K10785]
* 120891809: T-cell receptor beta chain V region [K10785]
* Hspa2 (101976149): heat shock 70kDa protein 2 [K26598]
* Tapbpl (101964343): tapasin-related protein [K28445]
